Organism: Halothiobacillus diazotrophicus. Proteins placed by automatic annotation (unreviewed entries).

Member: acyl phosphate:glycerol-3-phosphate acyltransferase (EC 2.3.1.275). Genes: plsY (A9404_06595, A0A191ZGT3)
  an acyl phosphate + sn-glycerol 3-phosphate = a 1-acyl-sn-glycero-3-phosphate + phosphate [RHEA:34075]
Member: phosphate acyltransferase (EC 2.3.1.274). Genes: plsX (A9404_12825, A0A191ZKX8)
  a fatty acyl-[ACP] + phosphate = an acyl phosphate + holo-[ACP] [RHEA:42292]

Pathway: phospholipid metabolism (lipid metabolism) in Halothiobacillus diazotrophicus.
